Organism: Daucus carota
Source: MapMan bin assignment (PLAZA 5.0)

Genes assigned to this bin (1):
- DCAR_020972

MapMan bin: Carbohydrate metabolism > sucrose metabolism > biosynthesis > cytosolic phosphoglucose isomerase
Identifier: 3.1.2.4
Parent bin: Carbohydrate metabolism > sucrose metabolism > biosynthesis
